A KEGG organism pathway
Organism: Manduca sexta (tobacco hornworm) (Eukaryotes > Animals > Insects > Lepidoptera)
Derived from the reference map by orthology, which does not show that the pathway is active here.

[Reaction sequence 1]
Step 1: Pantothenate => D-4'-Phosphopantothenate. ATP + Pantothenate <=> ADP + D-4'-Phosphopantothenate (R03018, EC 2.7.1.33). Catalysed by type II pantothenate kinase: fbl (115454611), 115445109.
Step 2: D-4'-Phosphopantothenate => (R)-4'-Phosphopantothenoyl-L-cysteine. ATP + D-4'-Phosphopantothenate + L-Cysteine <=> AMP + Diphosphate + (R)-4'-Phosphopantothenoyl-L-cysteine (R04230, EC 6.3.2.51). Catalysed by phosphopantothenate---cysteine ligase (ATP): 115451570, 119192357, 119192399.
Step 3: (R)-4'-Phosphopantothenoyl-L-cysteine => Pantetheine 4'-phosphate. (R)-4'-Phosphopantothenoyl-L-cysteine <=> Pantetheine 4'-phosphate + CO2 (R03269, EC 4.1.1.36). Catalysed by phosphopantothenoylcysteine decarboxylase: Ppcdc (115445260).
Step 4: Pantetheine 4'-phosphate <=> Dephospho-CoA. ATP + Pantetheine 4'-phosphate <=> Diphosphate + Dephospho-CoA (R03035, EC 2.7.7.3). Catalysed by phosphopantetheine adenylyltransferase / dephospho-CoA kinase: Ppat-Dpck (115439847).
Step 5: Dephospho-CoA => CoA. ATP + Dephospho-CoA <=> ADP + CoA (R00130, EC 2.7.1.24). Catalysed by phosphopantetheine adenylyltransferase / dephospho-CoA kinase: Ppat-Dpck.

[Reaction sequence 2]
Step 1: Uracil <=> 5,6-Dihydrouracil. 5,6-Dihydrouracil + NADP+ <=> Uracil + NADPH + H+ (R00978, EC 1.3.1.2). Catalysed by dihydropyrimidine dehydrogenase (NADP+): su(r) (115442784).
Step 2: 5,6-Dihydrouracil => 3-Ureidopropionate. 5,6-Dihydrouracil + H2O <=> 3-Ureidopropionate (R02269, EC 3.5.2.2). Catalysed by dihydropyrimidinase: CRMP (115443825).
Step 3: 3-Ureidopropionate => beta-Alanine. 3-Ureidopropionate + H2O <=> beta-Alanine + CO2 + Ammonia (R00905, EC 3.5.1.6). Catalysed by beta-ureidopropionase: 119191615, 115440090, 115440888, 115449492.
Step 4: New starting compound: Thymine => (R)-5,6-Dihydrothymine. (R)-5,6-Dihydrothymine + NADP+ <=> Thymine + NADPH + H+ (R01415, EC 1.3.1.2). Catalysed by dihydropyrimidine dehydrogenase (NADP+): su(r).
Step 5: (R)-5,6-Dihydrothymine => (R)-3-Ureidoisobutyrate. (R)-5,6-Dihydrothymine + H2O <=> (R)-3-Ureidoisobutyrate (R03055, EC 3.5.2.2). Catalysed by dihydropyrimidinase: CRMP.
Step 6: (R)-3-Ureidoisobutyrate => (R)-3-Amino-2-methylpropanoate. (R)-3-Ureidoisobutyrate + H2O <=> (R)-3-Amino-2-methylpropanoate + CO2 + Ammonia (R04666, EC 3.5.1.6). Catalysed by beta-ureidopropionase: 119191615, 115440090, 115440888, 115449492.

[Further reactions]
L-Valine <=> 3-Methyl-2-oxobutanoic acid. L-Valine + 2-Oxoglutarate <=> 3-Methyl-2-oxobutanoic acid + L-Glutamate (R01214, EC 2.6.1.42). Catalysed by branched-chain amino acid aminotransferase: Bcat (115445819).
L-Aspartate => beta-Alanine. L-Aspartate <=> beta-Alanine + CO2 (R00489, EC 4.1.1.11). Catalysed by sulfinoalanine decarboxylase / aspartate 1-decarboxylase: 119191676, 115451092, 115442179.
3-Aminopropanal => beta-Alanine. 3-Aminopropanal + NAD+ + H2O <=> beta-Alanine + NADH + H+ (R00904, EC 1.2.1.3). Catalysed by aldehyde dehydrogenase (NAD+): Aldh (115451173), 115443907, 115443909, 115449568.
Pantetheine => Pantetheine 4'-phosphate. ATP + Pantetheine <=> ADP + Pantetheine 4'-phosphate (R02971, EC 2.7.1.33). Catalysed by type II pantothenate kinase: fbl, 115445109.
N-((R)-Pantothenoyl)-L-cysteine => (R)-4'-Phosphopantothenoyl-L-cysteine. ATP + N-((R)-Pantothenoyl)-L-cysteine <=> ADP + (R)-4'-Phosphopantothenoyl-L-cysteine (R04391, EC 2.7.1.33). Catalysed by type II pantothenate kinase: fbl, 115445109.

Name of this pathway: Pantothenate and CoA biosynthesis - Manduca sexta (tobacco hornworm)
KEGG pathway msex00770
Class: Metabolism > Metabolism of cofactors and vitamins

[Modules complete in this genome]
Pyrimidine degradation, uracil => beta-alanine, thymine => 3-aminoisobutanoate (M00046)
Coenzyme A biosynthesis, pantothenate => CoA (M00120)
